Folate biosynthesis - Glutamicibacter arilaitensis
KEGG pathway aai00790
Organism: Glutamicibacter arilaitensis (Prokaryotes > Bacteria > Actinomycetota > Glutamicibacter)
Projected from a reference pathway through KEGG orthologs, so not all of it need apply to this organism.
Class: Metabolism > Metabolism of cofactors and vitamins

Tetrahydrofolate biosynthesis, GTP => THF (module M00126, partly present):
1. GTP => Formamidopyrimidine nucleoside triphosphate. GTP + H2O <=> Formamidopyrimidine nucleoside triphosphate (R00428, EC 3.5.4.16). Catalysed by GTP cyclohydrolase IA: folE (AARI_00850).
2. Formamidopyrimidine nucleoside triphosphate => 2,5-Diaminopyrimidine nucleoside triphosphate. Formamidopyrimidine nucleoside triphosphate + H2O <=> 2,5-Diaminopyrimidine nucleoside triphosphate + Formate (R05046, EC 3.5.4.16). Catalysed by GTP cyclohydrolase IA: folE.
3. 2,5-Diaminopyrimidine nucleoside triphosphate <=> 2,5-Diamino-6-(5'-triphosphoryl-3',4'-trihydroxy-2'-oxopentyl)-amino-4-oxopyrimidine (R05048, EC 3.5.4.16). Catalysed by GTP cyclohydrolase IA: folE.
4. 2,5-Diamino-6-(5'-triphosphoryl-3',4'-trihydroxy-2'-oxopentyl)-amino-4-oxopyrimidine => 7,8-Dihydroneopterin 3'-triphosphate. 7,8-Dihydroneopterin 3'-triphosphate + H2O <=> 2,5-Diamino-6-(5'-triphosphoryl-3',4'-trihydroxy-2'-oxopentyl)-amino-4-oxopyrimidine (R04639, EC 3.5.4.16). Catalysed by GTP cyclohydrolase IA: folE.
5. 7,8-Dihydroneopterin 3'-triphosphate => Dihydroneopterin phosphate. Reaction R04638. No gene is listed for this step.
6. Dihydroneopterin phosphate => 7,8-Dihydroneopterin. Reaction R04621. No gene is listed for this step.
* Alternative to steps 5-6: 7,8-Dihydroneopterin 3'-triphosphate => 7,8-Dihydroneopterin. 7,8-Dihydroneopterin 3'-triphosphate + 3 H2O <=> 7,8-Dihydroneopterin + 3 Orthophosphate (R04620, EC 3.1.3.1). Catalysed by alkaline phosphatase D: AARI_03110.
7. 7,8-Dihydroneopterin => 6-(Hydroxymethyl)-7,8-dihydropterin. 7,8-Dihydroneopterin <=> Glycolaldehyde + 6-(Hydroxymethyl)-7,8-dihydropterin (R03504, EC 4.1.2.25). Catalysed by dihydroneopterin aldolase / 2-amino-4-hydroxy-6-hydroxymethyldihydropteridine diphosphokinase: folBK (AARI_00870).
8. 6-(Hydroxymethyl)-7,8-dihydropterin => 6-Hydroxymethyl-7,8-dihydropterin diphosphate. ATP + 6-(Hydroxymethyl)-7,8-dihydropterin <=> AMP + 6-Hydroxymethyl-7,8-dihydropterin diphosphate (R03503, EC 2.7.6.3). Catalysed by dihydroneopterin aldolase / 2-amino-4-hydroxy-6-hydroxymethyldihydropteridine diphosphokinase: folBK.
9. From the product of step 7: 6-(Hydroxymethyl)-7,8-dihydropterin => Dihydropteroate. 6-(Hydroxymethyl)-7,8-dihydropterin + 4-Aminobenzoate <=> Dihydropteroate + H2O (R03066, EC 2.5.1.15). Catalysed by dihydropteroate synthase: folP (AARI_00860), AARI_21170.
10. From the product of step 8: 6-Hydroxymethyl-7,8-dihydropterin diphosphate => Dihydropteroate. 6-Hydroxymethyl-7,8-dihydropterin diphosphate + 4-Aminobenzoate <=> Diphosphate + Dihydropteroate (R03067, EC 2.5.1.15). Catalysed by dihydropteroate synthase: folP, AARI_21170.
11. Dihydropteroate => Dihydrofolate. ATP + Dihydropteroate + L-Glutamate <=> ADP + Orthophosphate + Dihydrofolate (R02237, EC 6.3.2.12, 6.3.2.17). Catalysed by dihydrofolate synthase / folylpolyglutamate synthase: folC (AARI_18270).
12. Dihydrofolate <=> Tetrahydrofolate. Tetrahydrofolate + NAD+ <=> Dihydrofolate + NADH + H+ (R00936, EC 1.5.1.3). Catalysed by dihydrofolate reductase: folA (AARI_23860). Alternatively: Tetrahydrofolate + NADP+ <=> Dihydrofolate + NADPH + H+ (R00939, EC 1.5.1.3). Catalysed by dihydrofolate reductase: folA.

Molybdenum cofactor biosynthesis, GTP => molybdenum cofactor (module M00880, partly present):
1. GTP => (8S)-3',8-Cyclo-7,8-dihydroguanosine 5'-triphosphate. GTP + S-Adenosyl-L-methionine + Reduced acceptor <=> (8S)-3',8-Cyclo-7,8-dihydroguanosine 5'-triphosphate + 5'-Deoxyadenosine + L-Methionine + Acceptor (R09394, EC 4.1.99.22). Catalysed by GTP 3',8-cyclase: moaA (AARI_04650).
2. (8S)-3',8-Cyclo-7,8-dihydroguanosine 5'-triphosphate => Precursor Z. (8S)-3',8-Cyclo-7,8-dihydroguanosine 5'-triphosphate + H2O <=> Precursor Z + Diphosphate (R11372, EC 4.6.1.17). Catalysed by cyclic pyranopterin monophosphate synthase: moaC (AARI_04570).
3. Precursor Z => Molybdopterin. Precursor Z + 2 Thiocarboxy-[sulfur-carrier protein] <=> Molybdopterin + 2 Sulfur-carrier protein (R09395, EC 2.8.1.12). Catalysed by molybdopterin synthase catalytic subunit: moaE (AARI_04610).
4. Molybdopterin => Adenylated molybdopterin. Reaction R09726. No gene is listed for this step.
5. Adenylated molybdopterin => Molybdoenzyme molybdenum cofactor. Adenylated molybdopterin + Molybdate <=> Molybdoenzyme molybdenum cofactor + AMP + H2O (R09735, EC 2.10.1.1). Catalysed by molybdopterin molybdotransferase: moeA (AARI_04580), AARI_04680.

Further reactions:
* GTP => 2,5-Diamino-6-(5-phospho-D-ribosylamino)pyrimidin-4(3H)-one. GTP + 4 H2O <=> Formate + 2,5-Diamino-6-(5-phospho-D-ribosylamino)pyrimidin-4(3H)-one + 2 Orthophosphate (R00425, EC 3.5.4.25). Catalysed by 3,4-dihydroxy 2-butanone 4-phosphate synthase / GTP cyclohydrolase II: ribBA (AARI_19610).
* Dihydrofolate <=> Folate. Dihydrofolate + NAD+ <=> Folate + NADH + H+ (R02235, EC 1.5.1.3). Catalysed by dihydrofolate reductase: folA.
* Folate => Tetrahydrofolate. Tetrahydrofolate + 2 NAD+ <=> Folate + 2 NADH + 2 H+ (R00937, EC 1.5.1.3). Catalysed by dihydrofolate reductase: folA.
* Tetrahydrofolate <=> THF-L-glutamate. ATP + Tetrahydrofolate + L-Glutamate <=> ADP + Orthophosphate + THF-L-glutamate (R00942, EC 6.3.2.17). Catalysed by dihydrofolate synthase / folylpolyglutamate synthase: folC.
* Folate => Tetrahydrofolate. Tetrahydrofolate + 2 NADP+ <=> Folate + 2 NADPH + 2 H+ (R00940, EC 1.5.1.3). Catalysed by dihydrofolate reductase: folA.
* Dihydrofolate <=> Folate. Dihydrofolate + NADP+ <=> Folate + NADPH + H+ (R02236, EC 1.5.1.3). Catalysed by dihydrofolate reductase: folA.
* 4a-Hydroxytetrahydrobiopterin => Dihydrobiopterin. 4a-Hydroxytetrahydrobiopterin <=> Dihydrobiopterin + H2O (R04734, EC 4.2.1.96). Catalysed by 4a-hydroxytetrahydrobiopterin dehydratase: AARI_30970, AARI_31180.
* 7,8-Dihydrobiopterin => Tetrahydrobiopterin. Tetrahydrobiopterin + NADP+ <=> 7,8-Dihydrobiopterin + NADPH + H+ (R11765, EC 1.5.1.3). Catalysed by dihydrofolate reductase: folA.
* Chorismate => 4-Amino-4-deoxychorismate. Chorismate + L-Glutamine <=> 4-Amino-4-deoxychorismate + L-Glutamate (R01716, EC 2.6.1.85). Catalysed by para-aminobenzoate synthetase component II: trpG (AARI_00200); para-aminobenzoate synthetase: AARI_25430.
* 4-Amino-4-deoxychorismate => 4-Aminobenzoate. 4-Amino-4-deoxychorismate <=> 4-Aminobenzoate + Pyruvate (R05553, EC 4.1.3.38). Catalysed by 4-amino-4-deoxychorismate lyase: pabC (AARI_25450).
* THF-polyglutamate <=> THF-polyglutamate. ATP + THF-polyglutamate(n) + L-Glutamate <=> ADP + Orthophosphate + THF-polyglutamate(n+1) (R04241, EC 6.3.2.17). Catalysed by dihydrofolate synthase / folylpolyglutamate synthase: folC.
